A KEGG organism pathway
Organism: Methanoregula boonei (Prokaryotes > Archaea > Methanobacteriota > Methanoregula)
Genes are placed on KEGG's reference pathway by orthology. The organism may not use every step.

[Reaction sequence 1]
(1) D-Glucose 1-phosphate => dTDP-glucose. dTTP + D-Glucose 1-phosphate <=> Diphosphate + dTDP-glucose (R02328, EC 2.7.7.24). Catalysed by glucose-1-phosphate thymidylyltransferase: Mboo_1752, Mboo_0253; UDP-N-acetylglucosamine diphosphorylase / glucose-1-phosphate thymidylyltransferase / UDP-N-acetylgalactosamine diphosphorylase / glucosamine-1-phosphate N-acetyltransferase / galactosamine-1-phosphate N-acetyltransferase: Mboo_0254.
(2) dTDP-glucose => dTDP-4-oxo-6-deoxy-D-glucose. dTDP-glucose <=> dTDP-4-oxo-6-deoxy-D-glucose + H2O (R06513, EC 4.2.1.46). Catalysed by dTDP-glucose 4,6-dehydratase: Mboo_1749.
(3) dTDP-4-oxo-6-deoxy-D-glucose <=> dTDP-4-dehydro-beta-L-rhamnose (R06514, EC 5.1.3.13). Catalysed by dTDP-4-dehydrorhamnose 3,5-epimerase: Mboo_1751.
(4) dTDP-4-dehydro-beta-L-rhamnose => dTDP-L-rhamnose. dTDP-L-rhamnose + NADP+ <=> dTDP-4-dehydro-beta-L-rhamnose + NADPH + H+ (R02777, EC 1.1.1.133). Catalysed by dTDP-4-dehydrorhamnose reductase: Mboo_1750.

The pathway described above: Polyketide sugar unit biosynthesis - Methanoregula boonei
KEGG pathway mbn00523
Class: Metabolism > Metabolism of terpenoids and polyketides

[Modules complete in this genome]
dTDP-L-Rha biosynthesis, Glc-1P => dTDP-L-Rha (M00793)
